Organism: Komagataella phaffii GS115. Proteins placed by automatic annotation (unreviewed entries).

Member: gluconokinase (EC 2.7.1.12). Genes: PAS_chr1-4_0669 (C4QY21)
  D-gluconate + ATP = 6-phospho-D-gluconate + ADP + H(+) [RHEA:19433]

Pathway: D-gluconate degradation (carbohydrate acid metabolism) in Komagataella phaffii GS115.
